Glyoxylate and dicarboxylate metabolism in Lutimaribacter saemankumensis DSM 28010
Subsystem of EMBL GEMs Lutimaribacter saemankumensis DSM 28010, a genome-scale metabolic model of Lutimaribacter saemankumensis DSM 28010. It holds 3 reactions and 5 genes.
The model file names no subsystems; reactions are grouped by the subsystem or pathway that their identifiers have in BiGG, VMH, KEGG or MetaCyc, so a group may be only a fragment of its pathway.

- Glycolate + O2 => Glyoxylate + Hydrogen peroxide in the cytosol. Glycolate oxidase (EC 1.1.3.15), encoded by WP_090027530.1 and WP_090027533.1 and WP_090027952.1.
- Glyoxylate + H2O + NAD+ => 2 H+ + NADH + Oxalate in the cytosol. Glyoxylate oxidase, encoded by WP_090028941.1.
- Glycine + H2O + O2 => Glyoxylate + Hydrogen peroxide + Ammonium in the cytosol. Glycine oxidase (EC 1.4.3.19, 1.4.3.3), encoded by WP_090029380.1.

Genes: WP_090028941.1, WP_090027530.1, WP_090027533.1, WP_090027952.1, WP_090029380.1